MapMan bin: Protein biosynthesis > ribosome biogenesis > rRNA biosynthesis > post-transcriptional rRNA modification > methylation > C/D small nucleolar ribonucleoprotein (snoRNP) rRNA methylation complex
Species: Salvia bowleyana
Database: MapMan bin assignment (PLAZA 5.0)
Identifier: 17.1.1.2.1.5
Parent bin: Protein biosynthesis > ribosome biogenesis > rRNA biosynthesis > post-transcriptional rRNA modification > methylation
Child terms with annotated genes: Protein biosynthesis > ribosome biogenesis > rRNA biosynthesis > post-transcriptional rRNA modification > methylation > C/D small nucleolar ribonucleoprotein (snoRNP) rRNA methylation complex > snoRNP scaffold component Nop56 (1); Protein biosynthesis > ribosome biogenesis > rRNA biosynthesis > post-transcriptional rRNA modification > methylation > C/D small nucleolar ribonucleoprotein (snoRNP) rRNA methylation complex > component Snu13 (3); Protein biosynthesis > ribosome biogenesis > rRNA biosynthesis > post-transcriptional rRNA modification > methylation > C/D small nucleolar ribonucleoprotein (snoRNP) rRNA methylation complex > auxiliary assembly component NUFIP (1)

Protein biosynthesis > ribosome biogenesis > rRNA biosynthesis > post-transcriptional rRNA modification > methylation > C/D small nucleolar ribonucleoprotein (snoRNP) rRNA methylation complex > snoRNP scaffold component Nop56 (1):
SalBow1G2492

Protein biosynthesis > ribosome biogenesis > rRNA biosynthesis > post-transcriptional rRNA modification > methylation > C/D small nucleolar ribonucleoprotein (snoRNP) rRNA methylation complex > component Snu13 (3):
- SalBow1G1255
- SalBow2G1329
- SalBow3G4417

Protein biosynthesis > ribosome biogenesis > rRNA biosynthesis > post-transcriptional rRNA modification > methylation > C/D small nucleolar ribonucleoprotein (snoRNP) rRNA methylation complex > auxiliary assembly component NUFIP (1):
SalBow4G0879
